Dimethylallyl diphosphate biosynthesis in Allosphingosinicella indica

Class: Isoprenoid biosynthesis. Proteins placed by automatic annotation (unreviewed entries).

Sub-pathway: dimethylallyl diphosphate from (2E)-4-hydroxy-3-methylbutenyl diphosphate
Step 1 of 1: 4-hydroxy-3-methylbut-2-enyl diphosphate reductase (EC 1.17.7.4). Genes: ispH (SAMN06295910_0281, A0A1X7FZ58)
  isopentenyl diphosphate + 2 oxidized [2Fe-2S]-[ferredoxin] + H2O = (2E)-4-hydroxy-3-methylbut-2-enyl diphosphate + 2 reduced [2Fe-2S]-[ferredoxin] + 2 H(+) [RHEA:24488]
  dimethylallyl diphosphate + 2 oxidized [2Fe-2S]-[ferredoxin] + H2O = (2E)-4-hydroxy-3-methylbut-2-enyl diphosphate + 2 reduced [2Fe-2S]-[ferredoxin] + 2 H(+) [RHEA:24825]
